Clusters of the STRING functional association network
Organism: Nicotiana tabacum

Mixed, incl. Sucrose:cation symporter activity, and Protein SAWADEE HOMEODOMAIN HOMOLOG 1/2: LOC107759312, LOC107778248, LOC107779347, LOC107789359, LOC107791358, LOC107806202, LOC107816045, LOC107821748, LOC107821887, LOC107828216
Mixed, incl. Protein SAWADEE HOMEODOMAIN HOMOLOG 1/2, and Tetratricopeptide repeat protein POLLENLESS 3/SULFUR DEFICIENCY-INDUCED 1: LOC107791358, LOC107806202, LOC107821748, LOC107821887, LOC107828216
Mixed, incl. Sucrose:cation symporter activity, and (1->3)-beta-D-glucan binding: LOC107759312, LOC107778248, LOC107779347, LOC107789359, LOC107816045
Mixed, incl. Tetratricopeptide repeat protein POLLENLESS 3/SULFUR DEFICIENCY-INDUCED 1, and PRONE (Plant-specific Rop nucleotide exchanger): LOC107758940, LOC107771704, LOC107792106, LOC107798334, LOC107811117
Mixed, incl. Protein of unknown function (DUF1005), and Cellular response to molecule of bacterial origin: LOC107769821, LOC107775165, LOC107793155, LOC107794788, LOC107796066, LOC107800838, TGA1A
Mixed, incl. Lateral organ boundaries, LOB, and GEM-like protein: LOC107767255, LOC107770001, LOC107772728, LOC107772971, LOC107773698, LOC107777557, LOC107778679, LOC107782656, LOC107783758, LOC107785962, LOC107786482, LOC107787911, LOC107788989, LOC107791826, LOC107796035, LOC107800997, LOC107801104, LOC107801705, LOC107803749, LOC107804077, LOC107804246, LOC107804965, LOC107805719, LOC107805860, LOC107809967, LOC107810522, LOC107813202, LOC107813365, LOC107816480, LOC107819104, LOC107819786, LOC107823652, LOC107823889, LOC107830259
Mostly uncharacterized, incl. GEM-like protein, and PRONE (Plant-specific Rop nucleotide exchanger): LOC107767255, LOC107772728, LOC107777557, LOC107778679, LOC107783758, LOC107785962, LOC107786482, LOC107787911, LOC107788989, LOC107791826, LOC107796035, LOC107800997, LOC107804077, LOC107804246, LOC107805719, LOC107805860, LOC107810522, LOC107813202, LOC107816480, LOC107819104, LOC107819786, LOC107823652, LOC107823889, LOC107830259
Mostly uncharacterized, incl. Protein SAWADEE HOMEODOMAIN HOMOLOG 1/2, and Plant protein of unknown function (DUF639): LOC107767255, LOC107772728, LOC107778679, LOC107783758, LOC107786482, LOC107791826, LOC107796035, LOC107805719, LOC107805860, LOC107813202, LOC107819104, LOC107819786, LOC107830259
Mixed, incl. Plant protein of unknown function (DUF639), and B-cell receptor-associated protein 29/31: LOC107767255, LOC107805719, LOC107805860, LOC107813202, LOC107819786, LOC107830259
Mixed, incl. GEM-like protein, and Carbohydrate-binding X8 domain-containing protein, plant: LOC107777557, LOC107785962, LOC107787911, LOC107788989, LOC107800997, LOC107804077, LOC107804246, LOC107810522, LOC107816480, LOC107823652, LOC107823889
Mixed, incl. GEM-like protein, and Petal development: LOC107777557, LOC107788989, LOC107804077, LOC107804246, LOC107816480
Mixed, incl. GEM-like protein, and Homeodomain, ZF-HD class: LOC107785962, LOC107787911, LOC107810522, LOC107823652, LOC107823889
Mixed, incl. ABI family, and (1->3)-beta-D-glucan binding: LOC107770001, LOC107772971, LOC107773698, LOC107782656, LOC107801104, LOC107801705, LOC107803749, LOC107804965, LOC107809967, LOC107813365
Mixed, incl. ABI family, and AT-hook motif nuclear-localized protein: LOC107770001, LOC107772971, LOC107773698, LOC107801104, LOC107809967
Mixed, incl. Topless family, and Regulation of defense response to oomycetes: LOC107788628, LOC107797669, LOC107804335, LOC107808117, LOC107808263, LOC107816476, LOC107818995
Mixed, incl. Protein SENSITIVE TO PROTON RHIZOTOXICITY 1/2, and MEKHLA domain: LOC107765784, LOC107767045, LOC107768119, LOC107812506, LOC107828406, LOC107831052
Mixed, incl. Protein of unknown function DUF707, and Protein of unknown function (DUF616): LOC107761462, LOC107768767, LOC107770039, LOC107770415, LOC107778202, LOC107795846, LOC107797318, LOC107800832, LOC107804126, LOC107805729, LOC107809814, LOC107812802
Protein of unknown function (DUF616), and Protein of unknown function DUF707: LOC107761462, LOC107768767, LOC107770415, LOC107800832, LOC107805729, LOC107812802
Mixed, incl. Positive regulation of steroid metabolic process, and ETO1-like: LOC107762493, LOC107765820, LOC107766605, LOC107767207, LOC107768094, LOC107773679, LOC107777536, LOC107787658, LOC107800066, LOC107804424, LOC107809722, LOC107817942, LOC107821582, LOC107825878, LOC107826359, LOC107828136, LOC107828565, LOC107828942
Mixed, incl. ETO1-like, and Positive regulation of steroid metabolic process: LOC107762493, LOC107767207, LOC107768094, LOC107777536, LOC107787658, LOC107800066, LOC107809722, LOC107817942, LOC107821582, LOC107825878, LOC107828136, LOC107828565, LOC107828942
Mixed, incl. Positive regulation of steroid metabolic process, and ETO1-like: LOC107768094, LOC107777536, LOC107809722, LOC107821582, LOC107828136, LOC107828565, LOC107828942
Mixed, incl. ETO1-like, and ABI family: LOC107762493, LOC107767207, LOC107787658, LOC107800066, LOC107817942, LOC107825878
Mixed, incl. Helix-loop-helix DNA-binding domain, and ZF-HD homeobox protein, Cys/His-rich dimerisation domain: LOC107765820, LOC107766605, LOC107773679, LOC107804424, LOC107826359
Mixed, incl. Protein of unknown function DUF707, and Reticulon-like protein B22/B23: LOC107759202, LOC107775604, LOC107776322, LOC107787036, LOC107793507, LOC107793747, LOC107793831, LOC107794457, LOC107796213, LOC107798107, LOC107801941, LOC107802346, LOC107805539, LOC107805611, LOC107807701, LOC107808210, LOC107811362, LOC107813236, LOC107816224, LOC107817810, LOC107818089, LOC107828336, LOC107832076, LOC107832349
Mixed, incl. Protein of unknown function DUF707, and DNA repair RAD52-like protein: LOC107759202, LOC107775604, LOC107776322, LOC107787036, LOC107793831, LOC107796213, LOC107798107, LOC107801941, LOC107802346, LOC107805539, LOC107805611, LOC107808210, LOC107811362, LOC107816224, LOC107817810, LOC107828336, LOC107832076
Mixed, incl. Protein of unknown function DUF707, and Protein of unknown function (DUF1005): LOC107775604, LOC107787036, LOC107793831, LOC107796213, LOC107798107, LOC107801941, LOC107802346, LOC107805539, LOC107805611, LOC107811362, LOC107828336, LOC107832076
Mixed, incl. Protein of unknown function (DUF707), and Targeting protein for Xklp2 (TPX2) domain: LOC107775604, LOC107796213, LOC107798107, LOC107802346, LOC107805611
Mixed, incl. Tetraspanin, conserved site, and Reticulon-like protein B22/B23: LOC107793747, LOC107794457, LOC107807701, LOC107813236, LOC107818089
Mixed, incl. Positive regulation of brassinosteroid mediated signaling pathway, and Protein of unknown function (DUF707): LOC107765456, LOC107767695, LOC107796190, LOC107798515, LOC107800984
Mixed, incl. ZF-HD protein dimerisation region, and LRAT domain: LOC107760494, LOC107764814, LOC107768011, LOC107779291, LOC107780059, LOC107790230, LOC107798610, LOC107809907, LOC107820784, LOC107821316, LOC107826688
Mixed, incl. LRAT domain, and Domain of unknown function (DUF3444): LOC107760494, LOC107768011, LOC107779291, LOC107809907, LOC107821316, LOC107826688
Mixed, incl. Transcription factor IND-like, and ZF-HD protein dimerisation region: LOC107764814, LOC107780059, LOC107790230, LOC107798610, LOC107820784
Protein indeterminate-domain 1-16, and AKT phosphorylates targets in the cytosol: LOC107759341, LOC107777433, LOC107779621, LOC107785991, LOC107823167
Mixed, incl. Coiled-coil domain-containing protein SCD2-like, and Chk1/Chk2(Cds1) mediated inactivation of Cyclin B:Cdk1 complex: LOC107760625, LOC107762608, LOC107764567, LOC107770292, LOC107774284, LOC107782455, LOC107786789, LOC107788876, LOC107789635, LOC107792560, LOC107795893, LOC107800634, LOC107801884, LOC107803908, LOC107805168, LOC107807236, LOC107822879, LOC107829307, LOC107832735
Mixed, incl. QWRF family, and Protein of unknown function, DUF538: LOC107760625, LOC107762608, LOC107770292, LOC107774284, LOC107786789, LOC107788876, LOC107800634
Coiled-coil domain-containing protein SCD2-like, and Chk1/Chk2(Cds1) mediated inactivation of Cyclin B:Cdk1 complex: LOC107764567, LOC107792560, LOC107795893, LOC107822879, LOC107832735
Mixed, incl. Protein of unknown function DUF3754, and Calmodulin-binding: LOC107759426, LOC107761998, LOC107762444, LOC107763898, LOC107766341, LOC107773356, LOC107776897, LOC107784072, LOC107786096, LOC107792902, LOC107795712, LOC107796083, LOC107796173, LOC107796264, LOC107804526, LOC107806747, LOC107815914, LOC107821402, LOC107824275
Mixed, incl. Polysome binding, and NADH-ubiquinone reductase complex 1 MLRQ subunit: LOC107759426, LOC107761998, LOC107763898, LOC107784072, LOC107795712, LOC107796173, LOC107796264, LOC107806747, LOC107815914, LOC107821402, LOC107824275
Polysome binding, and NADH-ubiquinone reductase complex 1 MLRQ subunit: LOC107763898, LOC107784072, LOC107795712, LOC107796173, LOC107815914
Mixed, incl. Mitochondrial ribosome, and Ribosomal protein L30, bacterial-type: rps3, rpl5, LOC107759386, LOC107759385, LOC107762564, LOC107763955, LOC107765595, LOC107766296, LOC107766905, LOC107767257, LOC107767274, LOC107767732, LOC107768507, LOC107769620, LOC107769695, LOC107773733, LOC107774985, LOC107776044, LOC107776146, LOC107778198, LOC107779614, LOC107780218, LOC107780787, LOC107783492, LOC107783603, LOC107786256, LOC107786919, LOC107788059, LOC107788482, LOC107793873, LOC107795346, LOC107800355, LOC107801930, LOC107803840, LOC107804619, LOC107806744, LOC107808434, LOC107808428, LOC107810722, LOC107815020, LOC107815419, LOC107816615, LOC107816691, LOC107819247, LOC107820362, LOC107820569, LOC107820945, LOC107821542, LOC107822410, LOC107823210, LOC107823657, LOC107824152, LOC107825619, LOC107827127, LOC107828769, LOC107829803, LOC107831021, rps10, rps4-2, RPL30
